EMBL GEMs Pajaroellobacter abortibovis BTF92 0548A 99 0131: Glycerophospholipid metabolism
Organism: Pajaroellobacter abortibovis BTF92 0548A 99 0131
81 reactions and 10 genes.
The model file names no subsystems; reactions are grouped by the subsystem or pathway that their identifiers have in BiGG, VMH, KEGG or MetaCyc, so a group may be only a fragment of its pathway.

1. Diacylglycerol kinase (n-C14:0) (DAGK140)
   1,2-Diacyl-sn-glycerol (ditetradecanoyl, n-C14:0) + ATP => ADP + H+ + 1,2-ditetradecanoyl-sn-glycerol 3-phosphate  (cytosol)

2. CDP-diacylglycerol synthetase (n-C14:0) (DASYN140), EC 2.7.7.41
   CTP + H+ + 1,2-ditetradecanoyl-sn-glycerol 3-phosphate => CDP-1,2-ditetradecanoylglycerol + Diphosphate  (cytosol)
   Genes: WP_075277127.1

3. Phosphatidylglycerol synthase (n-C14:0) (PGSA140)
   CDP-1,2-ditetradecanoylglycerol + Glycerol 3-phosphate => CMP + H+ + Phosphatidylglycerophosphate (ditetradecanoyl, n-C14:0)  (cytosol)
   Genes: WP_083604149.1

4. Phosphatidylglycerol phosphate phosphatase (n-C14:0) (PGPP140)
   H2O + Phosphatidylglycerophosphate (ditetradecanoyl, n-C14:0) => Phosphatidylglycerol (ditetradecanoyl, n-C14:0) + Phosphate  (cytosol)

5. Diacylglycerol kinase (n-C16:0) (DAGK160), EC 2.7.1.107
   1,2-Diacyl-sn-glycerol (dihexadecanoyl, n-C16:0) + ATP => ADP + H+ + 1,2-dihexadecanoyl-sn-glycerol 3-phosphate  (cytosol)

6. CDP-diacylglycerol synthetase (n-C16:0) (DASYN160), EC 2.7.7.41
   CTP + H+ + 1,2-dihexadecanoyl-sn-glycerol 3-phosphate => CDP-1,2-dihexadecanoylglycerol + Diphosphate  (cytosol)
   Genes: WP_075277127.1

7. Phosphatidylglycerol synthase (n-C16:0) (PGSA160), EC 2.7.8.5
   CDP-1,2-dihexadecanoylglycerol + Glycerol 3-phosphate => CMP + H+ + Phosphatidylglycerophosphate (dihexadecanoyl, n-C16:0)  (cytosol)
   Genes: WP_083604149.1

8. Phosphatidylglycerol phosphate phosphatase (n-C16:0) (PGPP160), EC 3.1.3.27
   H2O + Phosphatidylglycerophosphate (dihexadecanoyl, n-C16:0) => Phosphatidylglycerol (dihexadecanoyl, n-C16:0) + Phosphate  (cytosol)

9. Diacylglycerol kinase (n-C16:1) (DAGK161)
   1,2-Diacyl-sn-glycerol (dihexadec-9-enoyl, n-C16:1) + ATP => ADP + H+ + 1,2-dihexadec-9-enoyl-sn-glycerol 3-phosphate  (cytosol)

10. CDP-diacylglycerol synthetase (n-C16:1) (DASYN161), EC 2.7.7.41
   CTP + H+ + 1,2-dihexadec-9-enoyl-sn-glycerol 3-phosphate => CDP-1,2-dihexadec-9-enoylglycerol + Diphosphate  (cytosol)
   Genes: WP_075277127.1

11. Phosphatidylglycerol synthase (n-C16:1) (PGSA161), EC 2.7.8.5
   CDP-1,2-dihexadec-9-enoylglycerol + Glycerol 3-phosphate => CMP + H+ + Phosphatidylglycerophosphate (dihexadec-9-enoyl, n-C16:1)  (cytosol)
   Genes: WP_083604149.1

12. Phosphatidylglycerol phosphate phosphatase (n-C16:1) (PGPP161), EC 3.1.3.27
   H2O + Phosphatidylglycerophosphate (dihexadec-9-enoyl, n-C16:1) => Phosphatidylglycerol (dihexadec-9-enoyl, n-C16:1) + Phosphate  (cytosol)

13. Lysophospholipase L2 (2-acylglycerophosphotidate, n-C12:0) (LPLIPAL2A120), EC 3.1.1.5
   2-dodecanoyl-sn-glycerol 3-phosphate + H2O => Dodecanoate (n-C12:0) + Glycerol 3-phosphate + 2 H+  (cytosol)

14. 2-acyl-glycerophospho-ethanolamine acyltransferase (n-C12:0) (2AGPEAT120)
   2-Acyl-sn-glycero-3-phosphoethanolamine (n-C12:0) + ATP + Dodecanoate (n-C12:0) => AMP + Phosphatidylethanolamine (didodecanoyl, n-C12:0) + Diphosphate  (cytosol)

15. Glycerol-3-phosphate acyltransferase (C12:0) (G3PAT120), EC 2.3.1.15
   Dodecanoyl-ACP (n-C12:0ACP) + Glycerol 3-phosphate => 1-dodecanoyl-sn-glycerol 3-phosphate + Acyl carrier protein  (cytosol)
   Genes: WP_075276731.1 or (WP_075276731.1 and WP_075276934.1)

16. 1-tetradecanoyl-sn-glycerol 3-phosphate O-acyltransferase (n-C12:0) (AGPAT120), EC 2.3.1.51
   1-dodecanoyl-sn-glycerol 3-phosphate + Dodecanoyl-ACP (n-C12:0ACP) => Acyl carrier protein + 1,2-didodecanoyl-sn-glycerol 3-phosphate  (cytosol)
   Genes: WP_075276233.1 or WP_075276760.1 or WP_083604158.1

17. CDP-diacylglycerol synthetase (n-C12:0) (DASYN120), EC 2.7.7.41
   CTP + H+ + 1,2-didodecanoyl-sn-glycerol 3-phosphate => CDP-1,2-didodecanoylglycerol + Diphosphate  (cytosol)
   Genes: WP_075277127.1

18. Phosphatidylglycerol synthase (n-C12:0) (PGSA120), EC 2.7.8.5
   CDP-1,2-didodecanoylglycerol + Glycerol 3-phosphate => CMP + H+ + Phosphatidylglycerophosphate (didodecanoyl, n-C12:0)  (cytosol)
   Genes: WP_083604149.1

19. Phosphatidylglycerol phosphate phosphatase (n-C14:0) (PGPP120), EC 3.1.3.27
   H2O + Phosphatidylglycerophosphate (didodecanoyl, n-C12:0) => Phosphatidylglycerol (didodecanoyl, n-C12:0) + Phosphate  (cytosol)

20. Glycerol-3-phosphate acyltransferase (C14:0) (G3PAT140), EC 2.3.1.15
   Glycerol 3-phosphate + Myristoyl-ACP (n-C14:0ACP) => 1-tetradecanoyl-sn-glycerol 3-phosphate + Acyl carrier protein  (cytosol)
   Genes: WP_075276731.1 or (WP_075276731.1 and WP_075276934.1)

21. 1-tetradecanoyl-sn-glycerol 3-phosphate O-acyltransferase (n-C14:0) (AGPAT140), EC 2.3.1.51
   1-tetradecanoyl-sn-glycerol 3-phosphate + Myristoyl-ACP (n-C14:0ACP) => Acyl carrier protein + 1,2-ditetradecanoyl-sn-glycerol 3-phosphate  (cytosol)
   Genes: WP_075276233.1 or WP_075276760.1 or WP_083604158.1

22. Glycerol-3-phosphate acyltransferase (C14:1) (G3PAT141), EC 2.3.1.15
   Glycerol 3-phosphate + Cis-tetradec-7-enoyl-[acyl-carrier protein] (n-C14:1) => 1-tetradec-7-enoyl-sn-glycerol 3-phosphate + Acyl carrier protein  (cytosol)
   Genes: WP_075276731.1 or (WP_075276731.1 and WP_075276934.1)

23. 1-tetradec-7-enoyl-sn-glycerol 3-phosphate O-acyltransferase (n-C14:1) (AGPAT141), EC 2.3.1.51
   1-tetradec-7-enoyl-sn-glycerol 3-phosphate + Cis-tetradec-7-enoyl-[acyl-carrier protein] (n-C14:1) => Acyl carrier protein + 1,2-ditetradec-7-enoyl-sn-glycerol 3-phosphate  (cytosol)
   Genes: WP_075276233.1 or WP_075276760.1

24. CDP-diacylglycerol synthetase (n-C14:1) (DASYN141), EC 2.7.7.41
   CTP + H+ + 1,2-ditetradec-7-enoyl-sn-glycerol 3-phosphate => CDP-1,2-ditetradec-7-enoylglycerol + Diphosphate  (cytosol)
   Genes: WP_075277127.1

25. Phosphatidylglycerol synthase (n-C14:1) (PGSA141)
   CDP-1,2-ditetradec-7-enoylglycerol + Glycerol 3-phosphate => CMP + H+ + Phosphatidylglycerophosphate (ditetradec-7-enoyl, n-C14:1)  (cytosol)
   Genes: WP_083604149.1

26. Phosphatidylglycerol phosphate phosphatase (n-C14:1) (PGPP141)
   H2O + Phosphatidylglycerophosphate (ditetradec-7-enoyl, n-C14:1) => Phosphatidylglycerol (ditetradec-7-enoyl, n-C14:1) + Phosphate  (cytosol)

27. Glycerol-3-phosphate acyltransferase (C16:0) (G3PAT160), EC 2.3.1.15
   Glycerol 3-phosphate + Palmitoyl-ACP (n-C16:0ACP) => 1-hexadecanoyl-sn-glycerol 3-phosphate + Acyl carrier protein  (cytosol)
   Genes: WP_075276731.1 or (WP_075276731.1 and WP_075276934.1)

28. 1-hexadecanoyl-sn-glycerol 3-phosphate O-acyltransferase (n-C16:0) (AGPAT160), EC 2.3.1.51
   1-hexadecanoyl-sn-glycerol 3-phosphate + Palmitoyl-ACP (n-C16:0ACP) => Acyl carrier protein + 1,2-dihexadecanoyl-sn-glycerol 3-phosphate  (cytosol)
   Genes: WP_075276085.1 or WP_075276233.1 or WP_075276760.1 or WP_083604158.1

29. Glycerol-3-phosphate acyltransferase (C16:1) (G3PAT161), EC 2.3.1.15
   Glycerol 3-phosphate + Cis-hexadec-9-enoyl-[acyl-carrier protein] (n-C16:1) => 1-hexadec-9-enoyl-sn-glycerol 3-phosphate + Acyl carrier protein  (cytosol)
   Genes: WP_075276731.1 or (WP_075276731.1 and WP_075276934.1)

30. 1-hexadec-7-enoyl-sn-glycerol 3-phosphate O-acyltransferase (n-C16:1) (AGPAT161), EC 2.3.1.51
   1-hexadec-9-enoyl-sn-glycerol 3-phosphate + Cis-hexadec-9-enoyl-[acyl-carrier protein] (n-C16:1) => Acyl carrier protein + 1,2-dihexadec-9-enoyl-sn-glycerol 3-phosphate  (cytosol)
   Genes: WP_075276233.1 or WP_075276760.1 or WP_083604158.1

31. Glycerol-3-phosphate acyltransferase (C18:0) (G3PAT180), EC 2.3.1.15
   Glycerol 3-phosphate + Octadecanoyl-ACP (n-C18:0ACP) => 1-octadecanoyl-sn-glycerol 3-phosphate + Acyl carrier protein  (cytosol)
   Genes: WP_075276731.1 or (WP_075276731.1 and WP_075276934.1)

32. 1-octadecanoyl-sn-glycerol 3-phosphate O-acyltransferase (n-C18:0) (AGPAT180), EC 2.3.1.51
   1-octadecanoyl-sn-glycerol 3-phosphate + Octadecanoyl-ACP (n-C18:0ACP) => Acyl carrier protein + 1,2-dioctadecanoyl-sn-glycerol 3-phosphate  (cytosol)
   Genes: WP_075276233.1 or WP_075276760.1 or WP_083604158.1

33. CDP-diacylglycerol synthetase (n-C18:0) (DASYN180), EC 2.7.7.41
   CTP + H+ + 1,2-dioctadecanoyl-sn-glycerol 3-phosphate => CDP-1,2-dioctadecanoylglycerol + Diphosphate  (cytosol)
   Genes: WP_075277127.1

34. Phosphatidylglycerol synthase (n-C18:0) (PGSA180), EC 2.7.8.5
   CDP-1,2-dioctadecanoylglycerol + Glycerol 3-phosphate => CMP + H+ + Phosphatidylglycerophosphate (dioctadecanoyl, n-C18:0)  (cytosol)
   Genes: WP_083604149.1

35. Glycerol-3-phosphate acyltransferase (C18:1) (G3PAT181), EC 2.3.1.15
   Glycerol 3-phosphate + Cis-octadec-11-enoyl-[acyl-carrier protein] (n-C18:1) => 1-octadec-11-enoyl-sn-glycerol 3-phosphate + Acyl carrier protein  (cytosol)
   Genes: WP_075276731.1 or (WP_075276731.1 and WP_075276934.1)

36. 1-octadec-7-enoyl-sn-glycerol 3-phosphate O-acyltransferase (n-C18:1) (AGPAT181), EC 2.3.1.51
   1-octadec-11-enoyl-sn-glycerol 3-phosphate + Cis-octadec-11-enoyl-[acyl-carrier protein] (n-C18:1) => Acyl carrier protein + 1,2-dioctadec-11-enoyl-sn-glycerol 3-phosphate  (cytosol)
   Genes: WP_075276233.1 or WP_075276760.1 or WP_083604158.1

37. CDP-diacylglycerol synthetase (n-C18:1) (DASYN181), EC 2.7.7.41
   CTP + H+ + 1,2-dioctadec-11-enoyl-sn-glycerol 3-phosphate => CDP-1,2-dioctadec-11-enoylglycerol + Diphosphate  (cytosol)
   Genes: WP_075277127.1

38. Phosphatidylglycerol synthase (n-C18:1) (PGSA181), EC 2.7.8.5
   CDP-1,2-dioctadec-11-enoylglycerol + Glycerol 3-phosphate => CMP + H+ + Phosphatidylglycerophosphate (dioctadec-11-enoyl, n-C18:1)  (cytosol)
   Genes: WP_083604149.1

39. Phosphatidylglycerol phosphate phosphatase (n-C18:1) (PGPP181), EC 3.1.3.27
   H2O + Phosphatidylglycerophosphate (dioctadec-11-enoyl, n-C18:1) => Phosphatidylglycerol (dioctadec-11-enoyl, n-C18:1) + Phosphate  (cytosol)

40. Glycerol-3-phosphate dehydrogenase (NAD) (G3PD1), EC 1.1.1.94
   Glycerol 3-phosphate + NAD+ <=> Dihydroxyacetone phosphate + H+ + NADH  (cytosol)
   Genes: WP_075275919.1

41. Lysophospholipase L2 (2-acylglycerophosphotidate, n-C14:0) (LPLIPAL2A140), EC 3.1.1.5
   2-tetradecanoyl-sn-glycerol 3-phosphate + H2O => Glycerol 3-phosphate + 2 H+ + Tetradecanoate (n-C14:0)  (cytosol)

42. 2-acyl-glycerophospho-ethanolamine acyltransferase (n-C14:0) (2AGPEAT140)
   2-Acyl-sn-glycero-3-phosphoethanolamine (n-C14:0) + ATP + Tetradecanoate (n-C14:0) => AMP + Phosphatidylethanolamine (ditetradecanoyl, n-C14:0) + Diphosphate  (cytosol)

43. Lysophospholipase L2 (2-acylglycerophosphotidate, n-C14:1) (LPLIPAL2A141), EC 3.1.1.5
   2-tetradec-7-enoyl-sn-glycerol 3-phosphate + H2O => Glycerol 3-phosphate + 2 H+ + Tetradecenoate (n-C14:1)  (cytosol)

44. Lysophospholipase L2 (2-acylglycerophosphotidate, n-C16:0) (LPLIPAL2A160), EC 3.1.1.5
   2-hexadecanoyl-sn-glycerol 3-phosphate + H2O => Glycerol 3-phosphate + 2 H+ + Hexadecanoate (n-C16:0)  (cytosol)

45. 2-acyl-glycerophospho-ethanolamine acyltransferase (n-C16:0) (2AGPEAT160), EC 2.3.1.40
   2-Acyl-sn-glycero-3-phosphoethanolamine (n-C16:0) + ATP + Hexadecanoate (n-C16:0) => AMP + Phosphatidylethanolamine (dihexadecanoyl, n-C16:0) + Diphosphate  (cytosol)

46. Lysophospholipase L2 (2-acylglycerophosphotidate, n-C16:1) (LPLIPAL2A161)
   2-hexadec-9-enoyl-sn-glycerol 3-phosphate + H2O => Glycerol 3-phosphate + 2 H+ + Hexadecenoate (n-C16:1)  (cytosol)

47. Lysophospholipase L2 (2-acylglycerophosphotidate, n-C18:0) (LPLIPAL2A180), EC 3.1.1.5
   2-octadecanoyl-sn-glycerol 3-phosphate + H2O => Glycerol 3-phosphate + 2 H+ + Octadecanoate (n-C18:0)  (cytosol)

48. 2-acyl-glycerophospho-ethanolamine acyltransferase (n-C18:0) (2AGPEAT180), EC 2.3.1.40
   2-Acyl-sn-glycero-3-phosphoethanolamine (n-C18:0) + ATP + Octadecanoate (n-C18:0) => AMP + Phosphatidylethanolamine (dioctadecanoyl, n-C18:0) + Diphosphate  (cytosol)

49. Lysophospholipase L2 (2-acylglycerophosphotidate, n-C18:1) (LPLIPAL2A181)
   2-octadec-11-enoyl-sn-glycerol 3-phosphate + H2O => Glycerol 3-phosphate + 2 H+ + Octadecenoate (n-C18:1)  (cytosol)

50. 2-acyl-glycerophospho-ethanolamine acyltransferase (n-C18:1) (2AGPEAT181)
   2-Acyl-sn-glycero-3-phosphoethanolamine (n-C18:1) + ATP + Octadecenoate (n-C18:1) => AMP + Phosphatidylethanolamine (dioctadec-11-enoyl, n-C18:1) + Diphosphate  (cytosol)

51. Phosphatidylglycerol phosphate phosphatase (periplasm, n-C18:0) (PGPP180pp), EC 3.1.3.27
   H2O + Phosphatidylglycerophosphate (dioctadecanoyl, n-C18:0) => Phosphatidylglycerol (dioctadecanoyl, n-C18:0) + Phosphate  (periplasm)

52. Cardiolipin synthase (periplasmic, n-C18:0) (CLPNS180pp)
   2 Phosphatidylglycerol (dioctadecanoyl, n-C18:0) <=> Cardiolipin (tetraoctadecanoyl, n-C18:0) + Glycerol  (periplasm)
   Genes: WP_075276863.1

53. Cardiolipin hydrolase (periplasm, n-C18:0) (CLPNH180pp)
   Cardiolipin (tetraoctadecanoyl, n-C18:0) + H2O => H+ + 1,2-dioctadecanoyl-sn-glycerol 3-phosphate + Phosphatidylglycerol (dioctadecanoyl, n-C18:0)  (periplasm)

54. Phospholipase A1 (phosphatidate, n-C18:0) (periplasm) (PLIPA1A180pp), EC 3.1.1.32
   H2O + 1,2-dioctadecanoyl-sn-glycerol 3-phosphate => 2-octadecanoyl-sn-glycerol 3-phosphate + Octadecanoate (n-C18:0)  (periplasm)

55. Cardiolipin synthase (periplasmic, n-C12:0) (CLPNS120pp)
   2 Phosphatidylglycerol (didodecanoyl, n-C12:0) <=> Cardiolipin (tetradodecanoyl, n-C12:0) + Glycerol  (periplasm)
   Genes: WP_075276863.1

56. Cardiolipin hydrolase (periplasm, n-C12:0) (CLPNH120pp)
   Cardiolipin (tetradodecanoyl, n-C12:0) + H2O => H+ + 1,2-didodecanoyl-sn-glycerol 3-phosphate + Phosphatidylglycerol (didodecanoyl, n-C12:0)  (periplasm)

57. Phospholipase A1 (phosphatidate, n-C12:0) (periplasm) (PLIPA1A120pp), EC 3.1.1.32
   H2O + 1,2-didodecanoyl-sn-glycerol 3-phosphate => 2-dodecanoyl-sn-glycerol 3-phosphate + Dodecanoate (n-C12:0)  (periplasm)

58. Cardiolipin synthase (periplasmic, n-C14:0) (CLPNS140pp)
   2 Phosphatidylglycerol (ditetradecanoyl, n-C14:0) <=> Cardiolipin (tetratetradecanoyl, n-C14:0) + Glycerol  (periplasm)
   Genes: WP_075276863.1

59. Cardiolipin hydrolase (periplasm, n-C14:0) (CLPNH140pp)
   Cardiolipin (tetratetradecanoyl, n-C14:0) + H2O => H+ + 1,2-ditetradecanoyl-sn-glycerol 3-phosphate + Phosphatidylglycerol (ditetradecanoyl, n-C14:0)  (periplasm)

60. Phosphatidate phosphatase (periplasmic, n-C14:0) (PAPA140pp)
   H2O + 1,2-ditetradecanoyl-sn-glycerol 3-phosphate => 1,2-Diacyl-sn-glycerol (ditetradecanoyl, n-C14:0) + Phosphate  (periplasm)

61. Phospholipase A1 (phosphatidate, n-C14:0) (periplasm) (PLIPA1A140pp), EC 3.1.1.32
   H2O + 1,2-ditetradecanoyl-sn-glycerol 3-phosphate => 2-tetradecanoyl-sn-glycerol 3-phosphate + Tetradecanoate (n-C14:0)  (periplasm)

62. Cardiolipin synthase (periplasmic, n-C14:1) (CLPNS141pp)
   2 Phosphatidylglycerol (ditetradec-7-enoyl, n-C14:1) <=> Cardiolipin (tetratetradec-7-enoyl, n-C14:1) + Glycerol  (periplasm)
   Genes: WP_075276863.1

63. Cardiolipin hydrolase (periplasm, n-C14:1) (CLPNH141pp)
   Cardiolipin (tetratetradec-7-enoyl, n-C14:1) + H2O => H+ + 1,2-ditetradec-7-enoyl-sn-glycerol 3-phosphate + Phosphatidylglycerol (ditetradec-7-enoyl, n-C14:1)  (periplasm)

64. Phospholipase A1 (phosphatidate, n-C14:1) (periplasm) (PLIPA1A141pp), EC 3.1.1.32
   H2O + 1,2-ditetradec-7-enoyl-sn-glycerol 3-phosphate => 2-tetradec-7-enoyl-sn-glycerol 3-phosphate + Tetradecenoate (n-C14:1)  (periplasm)

65. Cardiolipin synthase (periplasmic, n-C16:0) (CLPNS160pp)
   2 Phosphatidylglycerol (dihexadecanoyl, n-C16:0) <=> Cardiolipin (tetrahexadecanoyl, n-C16:0) + Glycerol  (periplasm)
   Genes: WP_075276863.1

66. Cardiolipin hydrolase (periplasm, n-C16:0) (CLPNH160pp)
   Cardiolipin (tetrahexadecanoyl, n-C16:0) + H2O => H+ + 1,2-dihexadecanoyl-sn-glycerol 3-phosphate + Phosphatidylglycerol (dihexadecanoyl, n-C16:0)  (periplasm)

67. Phosphatidate phosphatase (periplasmic, n-C16:0) (PAPA160pp), EC 3.1.3.4
   H2O + 1,2-dihexadecanoyl-sn-glycerol 3-phosphate => 1,2-Diacyl-sn-glycerol (dihexadecanoyl, n-C16:0) + Phosphate  (periplasm)

68. Phospholipase A1 (phosphatidate, n-C16:0) (periplasm) (PLIPA1A160pp), EC 3.1.1.32
   H2O + 1,2-dihexadecanoyl-sn-glycerol 3-phosphate => 2-hexadecanoyl-sn-glycerol 3-phosphate + Hexadecanoate (n-C16:0)  (periplasm)

69. Cardiolipin synthase (periplasmic, n-C16:1) (CLPNS161pp)
   2 Phosphatidylglycerol (dihexadec-9-enoyl, n-C16:1) <=> Cardiolipin (tetrahexadec-9-enoyl, n-C16:1) + Glycerol  (periplasm)
   Genes: WP_075276863.1

70. Cardiolipin hydrolase (periplasm, n-C16:1) (CLPNH161pp)
   Cardiolipin (tetrahexadec-9-enoyl, n-C16:1) + H2O => H+ + 1,2-dihexadec-9-enoyl-sn-glycerol 3-phosphate + Phosphatidylglycerol (dihexadec-9-enoyl, n-C16:1)  (periplasm)

71. Phosphatidate phosphatase (periplasmic, n-C16:1) (PAPA161pp)
   H2O + 1,2-dihexadec-9-enoyl-sn-glycerol 3-phosphate => 1,2-Diacyl-sn-glycerol (dihexadec-9-enoyl, n-C16:1) + Phosphate  (periplasm)

72. Phospholipase A1 (phosphatidate, n-C16:1) (periplasm) (PLIPA1A161pp)
   H2O + 1,2-dihexadec-9-enoyl-sn-glycerol 3-phosphate => 2-hexadec-9-enoyl-sn-glycerol 3-phosphate + Hexadecenoate (n-C16:1)  (periplasm)

73. Cardiolipin synthase (periplasmic, n-C18:1) (CLPNS181pp)
   2 Phosphatidylglycerol (dioctadec-11-enoyl, n-C18:1) <=> Cardiolipin (tetraoctadec-11-enoyl, n-C18:1) + Glycerol  (periplasm)
   Genes: WP_075276863.1

74. Cardiolipin hydrolase (periplasm, n-C18:1) (CLPNH181pp)
   Cardiolipin (tetraoctadec-11-enoyl, n-C18:1) + H2O => H+ + 1,2-dioctadec-11-enoyl-sn-glycerol 3-phosphate + Phosphatidylglycerol (dioctadec-11-enoyl, n-C18:1)  (periplasm)

75. Phospholipase A1 (phosphatidate, n-C18:1) (periplasm) (PLIPA1A181pp)
   H2O + 1,2-dioctadec-11-enoyl-sn-glycerol 3-phosphate => 2-octadec-11-enoyl-sn-glycerol 3-phosphate + Octadecenoate (n-C18:1)  (periplasm)

76. Phospholipase A1 (phosphatidylethanolamine, n-C12:0) (periplasm) (PLIPA1E120pp)
   H2O + Phosphatidylethanolamine (didodecanoyl, n-C12:0) => 2-Acyl-sn-glycero-3-phosphoethanolamine (n-C12:0) + Dodecanoate (n-C12:0) + H+  (periplasm)

77. Phospholipase A1 (phosphatidylethanolamine, n-C14:0) (periplasm) (PLIPA1E140pp)
   H2O + Phosphatidylethanolamine (ditetradecanoyl, n-C14:0) => 2-Acyl-sn-glycero-3-phosphoethanolamine (n-C14:0) + H+ + Tetradecanoate (n-C14:0)  (periplasm)

78. Phospholipase A1 (phosphatidylethanolamine, n-C16:0) (periplasm) (PLIPA1E160pp), EC 3.1.1.32
   H2O + Phosphatidylethanolamine (dihexadecanoyl, n-C16:0) => 2-Acyl-sn-glycero-3-phosphoethanolamine (n-C16:0) + H+ + Hexadecanoate (n-C16:0)  (periplasm)

79. Phospholipase A1 (phosphatidylethanolamine, n-C18:0) (periplasm) (PLIPA1E180pp), EC 3.1.1.32
   H2O + Phosphatidylethanolamine (dioctadecanoyl, n-C18:0) => 2-Acyl-sn-glycero-3-phosphoethanolamine (n-C18:0) + H+ + Octadecanoate (n-C18:0)  (periplasm)

80. Phospholipase A1 (phosphatidylethanolamine, n-C18:1) (periplasm) (PLIPA1E181pp)
   H2O + Phosphatidylethanolamine (dioctadec-11-enoyl, n-C18:1) => 2-Acyl-sn-glycero-3-phosphoethanolamine (n-C18:1) + H+ + Octadecenoate (n-C18:1)  (periplasm)

81. Sulfite reductase (SO3R)
   5 H+ + 3 NADH + Sulfite => 3 H2O + Hydrogen sulfide + 3 NAD+  (cytosol)